One subsystem of 38626 (GEMsforTrophicLevels), a genome-scale metabolic model of Phascolarctos cinereus: 17 reactions and 15 genes.

1. HMR_1573, EC 2.3.3.10
   acetoacetyl-CoA + acetyl-CoA + H2O → CoA + H+ + HMG-CoA  (mitochondria)
   Genes: HMGCS2
   Evidence: PMID 11479731, 11087424, 11108725, 1358203, 7893153

2. HMR_6901, EC 2.5.1.91
   farnesyl-PP + 7 isopentenyl-pPP → all-trans-decaprenyl-diphosphate + 7 PPi  (cytosol)
   Genes: PDSS1 or PDSS2

3. HMR_6903, EC 2.5.1.39
   4-hydroxybenzoate + all-trans-decaprenyl-diphosphate → 3-decaprenyl-4-hydroxybenzoate + PPi  (mitochondria)
   Genes: COQ2

4. HMR_6904, EC 1.14.13.-
   3-decaprenyl-4-hydroxybenzoate + H+ + NADPH + O2 → 3,4-dihydroxy-5-all-trans-decaprenylbenzoate + H2O + NADP+  (mitochondria)
   Genes: COQ6

5. HMR_6905, EC 2.1.1.114
   3,4-dihydroxy-5-all-trans-decaprenylbenzoate + SAM → 3-methoxy-4-hydroxy-5-all-trans-decaprenylbenzoate + H+ + SAH  (mitochondria)
   Genes: COQ3

6. HMR_6906, EC 4.1.1.-
   3-methoxy-4-hydroxy-5-all-trans-decaprenylbenzoate + H+ → 2-methoxy-6-(all-trans-decaprenyl)phenol + CO2  (mitochondria)

7. HMR 6907, EC 1.14.13.-
   2-methoxy-6-(all-trans-decaprenyl)phenol + H+ + NADPH + O2 → 2-methoxy-6-all trans-decaprenyl-2-methoxy-1,4-benzoquinol + H2O + NADP+  (mitochondria)
   Genes: COQ6

8. 2-Methoxy-6-Polyprenyl-1, 4-Benzoquinol Methylase, EC 2.1.1.201
   2-methoxy-6-all trans-decaprenyl-2-methoxy-1,4-benzoquinol + SAM → 6-methoxy-3-methyl-2-all-trans-decaprenyl-1,4-benzoquinol + H+ + SAH  (mitochondria)
   Genes: COQ5

9. HMR 6909, EC 1.14.-.-
   6-methoxy-3-methyl-2-all-trans-decaprenyl-1,4-benzoquinol + H+ + NADPH + O2 → 3-demethylubiquinol-10 + H2O + NADP+  (mitochondria)
   Genes: ENSPCIG00000024155 or ENSPCIG00000029863

10. 3-Demethylubiquinol 3-O-Methyltransferase, EC 2.1.1.64
   3-demethylubiquinol-10 + SAM → H+ + SAH + ubiquinol  (mitochondria)
   Genes: COQ3

11. HMR_7170, EC 1.8.3.5, 1.8.3.6
   farnesylcysteine + H2O + O2 → 2-trans,6-trans-farnesal + cysteine + H2O2  (cytosol)
   Genes: PCYOX1

12. HMR_7165
   [protein] + cysteine → [protein]-L-cysteine + H2O  (cytosol)

13. HMR_7166, EC 2.5.1.58
   [protein]-L-cysteine + farnesyl-PP → PPi + S-farnesyl-protein  (cytosol)
   Genes: (FNTA and FNTB) or FNTB

14. HMR_7167, EC 3.4.22.-
   H2O + S-farnesyl-protein → [protein C terminal]-S-farnesyl-L-cysteine + protein N terminal  (cytosol)
   Genes: ZMPSTE24

15. HMR_7168, EC 2.1.1.100
   [protein C terminal]-S-farnesyl-L-cysteine + SAM → [protein C terminal]-S-farnesyl-L-cysteine-methyl ester + SAH  (cytosol)
   Genes: ICMT

16. HMR_7169
   [protein C terminal]-S-farnesyl-L-cysteine-methyl ester + H2O → protein C terminal + S-[(2E,6E)-farnesyl]-L-cysteine methyl ester  (cytosol)

17. HMR_9722, EC 1.6.5.2
   H+ + NADH + phylloquinone → NAD+ + phylloquinol  (cytosol)
   Genes: NQO1

Genes: HMGCS2, PDSS1, PDSS2, COQ2, COQ6, COQ3, COQ5, ENSPCIG00000024155, ENSPCIG00000029863, FNTA, FNTB, ZMPSTE24, ICMT, PCYOX1, NQO1

Subsystem: Terpenoid backbone biosynthesis